MapMan bin: Coenzyme metabolism > chlorophyll metabolism > chlorophyll biosynthesis > de novo phytyl-diphosphate biosynthesis
Species: Dioscorea dumetorum
Database: MapMan bin assignment (PLAZA 5.0)
Identifier: 7.13.1.8
Parent bin: Coenzyme metabolism > chlorophyll metabolism > chlorophyll biosynthesis
Child terms with annotated genes: Coenzyme metabolism > chlorophyll metabolism > chlorophyll biosynthesis > de novo phytyl-diphosphate biosynthesis > geranylgeranyl reductase (CHLP) (2)

Coenzyme metabolism > chlorophyll metabolism > chlorophyll biosynthesis > de novo phytyl-diphosphate biosynthesis > geranylgeranyl reductase (CHLP) (2):
- DDU059G0162
- DDU274G0601
